MapMan bin: Vesicle trafficking > post-Golgi trafficking > target membrane fusion > regulation > regulatory ATPase (NSF/SEC18)
Species: Saccharum spontaneum
Database: MapMan bin assignment (PLAZA 5.0)
Identifier: 22.3.5.2.4
Parent bin: Vesicle trafficking > post-Golgi trafficking > target membrane fusion > regulation

Genes assigned to this bin (3):
- Sspon.07G0004050-1A
- Sspon.07G0004050-2B
- Sspon.07G0004050-1P
